Chromatin organisation > post-translational histone modification > histone arginine methylation > histone methylase (PRMT4)
Miscanthus sinensis, MapMan bin assignment (PLAZA 5.0)

Identifier: 12.3.4.2
Parent bin: Chromatin organisation > post-translational histone modification > histone arginine methylation

Genes assigned to this bin (2):
- Misin03G350600
- Misin04G390200
